Pathway: Carotenoid biosynthesis - Marinilongibacter aquaticus
KEGG pathway maqa00906
Organism: Marinilongibacter aquaticus (Prokaryotes > Bacteria > Bacteroidota > Marinilongibacter)
Derived from the reference map by orthology, which does not show that the pathway is active here.
Only part of this genome's gene assignments is listed here.
Class: Metabolism > Metabolism of terpenoids and polyketides

Reactions
  15-cis-Phytoene => all-trans-Phytofluene. 15-cis-Phytoene + Acceptor <=> all-trans-Phytofluene + Reduced acceptor (R09692, EC 1.3.99.28, 1.3.99.29, 1.3.99.31). Catalysed by phytoene desaturase: crtI (LAG90_19015).
  all-trans-Phytofluene => all-trans-zeta-Carotene. all-trans-Phytofluene + Acceptor <=> all-trans-zeta-Carotene + Reduced acceptor (R04787, EC 1.3.99.28, 1.3.99.29, 1.3.99.31). Catalysed by phytoene desaturase: crtI.
  all-trans-zeta-Carotene => all-trans-Neurosporene. all-trans-zeta-Carotene + Reduced acceptor + Oxygen <=> all-trans-Neurosporene + 2 H2O + Acceptor (R04798, EC 1.3.99.26, 1.3.99.28, 1.3.99.31). Catalysed by phytoene desaturase: crtI.
  all-trans-Neurosporene => Lycopene. all-trans-Neurosporene + Reduced acceptor + Oxygen <=> Lycopene + Acceptor + 2 H2O (R04800, EC 1.3.99.26, 1.3.99.31). Catalysed by phytoene desaturase: crtI.
